L-lysine biosynthesis via DAP pathway in Chitinophaga tropicalis

Class: Amino-acid biosynthesis. Proteins placed by automatic annotation (unreviewed entries).

Sub-pathway: (S)-tetrahydrodipicolinate from L-aspartate
Step 1 of 4: aspartate kinase (EC 2.7.2.4). Genes: GO493_10535 (A0A7K1U2W4), GO493_21035 (A0A7K1U910)
  L-aspartate + ATP = 4-phospho-L-aspartate + ADP [RHEA:23776]
Step 1 of 4: aspartate kinase (EC 2.7.2.4); homoserine dehydrogenase (EC 1.1.1.3). Genes: thrA (GO493_10440, A0A7K1U2Y3)
  L-aspartate + ATP = 4-phospho-L-aspartate + ADP [RHEA:23776]
  L-homoserine + NAD(+) = L-aspartate 4-semialdehyde + NADH + H(+) [RHEA:15757]
  L-homoserine + NADP(+) = L-aspartate 4-semialdehyde + NADPH + H(+) [RHEA:15761]
Step 2 of 4: aspartate-semialdehyde dehydrogenase (EC 1.2.1.11). Genes: asd (GO493_01600, A0A7K1TY27)
  L-aspartate 4-semialdehyde + phosphate + NADP(+) = 4-phospho-L-aspartate + NADPH + H(+) [RHEA:24284]
Step 3 of 4: 4-hydroxy-tetrahydrodipicolinate synthase (EC 4.3.3.7). Genes: dapA (GO493_24625, A0A7K1UAT7)
  L-aspartate 4-semialdehyde + pyruvate = (2S,4S)-4-hydroxy-2,3,4,5-tetrahydrodipicolinate + H2O + H(+) [RHEA:34171]

Sub-pathway: DL-2,6-diaminopimelate from LL-2,6-diaminopimelate
Step 1 of 1: diaminopimelate epimerase (EC 5.1.1.7). Genes: dapF (GO493_11195, A0A7K1U389)
  (2S,6S)-2,6-diaminopimelate = meso-2,6-diaminopimelate [RHEA:15393]

Sub-pathway: L-lysine from DL-2,6-diaminopimelate
Step 1 of 1: diaminopimelate decarboxylase (EC 4.1.1.20). Genes: lysA (GO493_29240, A0A7K1UDC3), lysA (GO493_29105, A0A7K1UDK5)
  meso-2,6-diaminopimelate + H(+) = L-lysine + CO2 [RHEA:15101]
